L-valine degradation I

Organism: Citrullus lanatus subsp. vulgaris cv. Charleston Gray
Source: WatermelonCyc enzyme list, placed on PMN pathways by enzyme name (computationally predicted pathway/genome database)

Reactions in order:
1. L-valine + 2-oxoglutarate <=> L-glutamate + 3-methyl-2-oxobutanoate (EC 2.6.1.42; BRANCHED-CHAINAMINOTRANSFERVAL-RXN)
   no enzyme is linked to this step in the database
2. 3-methyl-2-oxobutanoate + coenzyme A + NAD+ => isobutanoyl-CoA + CO2 + NADH (EC 1.2.1.25; 1.2.1.25-RXN)
   no enzyme is linked to this step in the database
3. isobutanoyl-CoA + an oxidized electron-transfer flavoprotein + H+ => methylacrylyl-CoA + a reduced electron-transfer flavoprotein (EC 1.3.8.5; MEPROPCOA-FAD-RXN)
   no enzyme is linked to this step in the database
4. methylacrylyl-CoA + H2O => (S)-3-hydroxy-isobutanoyl-CoA (EC 4.2.1.17; METHYLACYLYLCOA-HYDROXY-RXN)
   no enzyme is linked to this step in the database
5. (S)-3-hydroxy-isobutanoyl-CoA + H2O => (S)-3-hydroxy-isobutanoate + H+ + coenzyme A (EC 3.1.2.4; 3-HYDROXYISOBUTYRYL-COA-HYDROLASE-RXN)
   enzyme: 3-hydroxyisobutyryl-CoA hydrolase, encoded by CLCG11G002610, CLCG11G016500, CLCG05G002680, CLCG05G016290, CLCG03G012360
6. (S)-3-hydroxy-isobutanoate + NAD+ => H+ + NADH + (S)-methylmalonate-semialdehyde (EC 1.1.1.31; 3-HYDROXYISOBUTYRATE-DEHYDROGENASE-RXN)
   enzyme: 3-hydroxyisobutyrate dehydrogenase, encoded by CLCG03G006140
7. (S)-methylmalonate-semialdehyde + coenzyme A + NAD+ + H2O => propanoyl-CoA + hydrogen carbonate + NADH + H+ (EC 1.2.1.27; RXN-11213)
   enzyme: methylmalonate-semialdehyde dehydrogenase, encoded by CLCG01G018280, CLCG09G016250
8. L-glutamate + (S)-methylmalonate-semialdehyde <=> 2-oxoglutarate + (S)-3-amino-2-methylpropanoate (EC 2.6.1.22; 2.6.1.22-RXN)
   no enzyme is linked to this step in the database
   follows step 6

Genes (8): CLCG11G002610, CLCG11G016500, CLCG05G002680, CLCG05G016290, CLCG03G012360, CLCG03G006140, CLCG01G018280, CLCG09G016250

Identifier: VALDEG-PWY
Pathway class: L-valine Degradation
Linked pathways: 3-methyl-2-oxobutanoate -> phosphopantothenate biosynthesis I
Evidence in the reference record: computational

Summary (from the reference record of this pathway):
In plants the branched-chain amino acids, leucine, isoleucine and valine, can be broken down. The end products of the catabolic pathways, acetyl-CoA, propionyl-CoA and acetoacetate, enter the TCA cycle to generate energy. The branched-chain amino acids promote their own degradations, but only during seed germination, senescence, or under sugar starvation. It suggests the degradation pathways provide alternative carbon sources for the plant during severe conditions. In addition, the branched-chain amino acids and their derived alpha-keto acids are cytotoxic. Thus the degradation pathways may be an important detoxification mechanism to prevent their build-up. Degradation of the three branched-chain amino acids shares the same enzymes for the initial steps. All the Arabidopsis enzymes for leucine degradation have been detected in mitochondria[PMID 14764908], suggesting a mitochondrial location of the pathway. A few later step enzymes for isoleucine and valine degradation were not detected in this organelle. Rather, they were found in peroxisomes. It is possible that the degradation of isoleucine and valine spans mitochondria and peroxisomes in Arabidopsis[PMID 14764908]. In some other plants including mung bean and sunflower, isolated peroxisomes can convert labeled branched-chain amino acids to propionyl- and acetyl-CoAs. It indicates peroxisomes could be the sole location of branched-chain amino acid degradation pathways in certain species[PMID 16666252, 16667190].
